L-histidine biosynthesis in Nocardia speluncae

Class: Amino-acid biosynthesis. Proteins placed by automatic annotation (unreviewed entries).

Sub-pathway: L-histidine from 5-phospho-alpha-D-ribose 1-diphosphate
Step 1 of 9: ATP phosphoribosyltransferase (EC 2.4.2.17). Genes: hisG (HGA13_05400, A0A846XD10)
  1-(5-phospho-beta-D-ribosyl)-ATP + diphosphate = 5-phospho-alpha-D-ribose 1-diphosphate + ATP [RHEA:18473]
Step 2 of 9: phosphoribosyl-ATP diphosphatase (EC 3.6.1.31). Genes: hisE (HGA13_05405, A0A846XF16)
  1-(5-phospho-beta-D-ribosyl)-ATP + H2O = 1-(5-phospho-beta-D-ribosyl)-5'-AMP + diphosphate + H(+) [RHEA:22828]
Step 3 of 9: phosphoribosyl-AMP cyclohydrolase (EC 3.5.4.19); phosphoribosyl-ATP diphosphatase (EC 3.6.1.31). Genes: hisI (HGA13_26180, A0A846XPB5)
  1-(5-phospho-beta-D-ribosyl)-5'-AMP + H2O = 1-(5-phospho-beta-D-ribosyl)-5-[(5-phospho-beta-D-ribosylamino)methylideneamino]imidazole-4-carboxamide [RHEA:20049]
  1-(5-phospho-beta-D-ribosyl)-ATP + H2O = 1-(5-phospho-beta-D-ribosyl)-5'-AMP + diphosphate + H(+) [RHEA:22828]
Step 4 of 9: 1-(5-phosphoribosyl)-5-[(5-phosphoribosylamino)methylideneamino]imidazole-4-carboxamide isomerase (EC 5.3.1.16). Genes: priA (HGA13_26195, A0A846XPT5)
  1-(5-phospho-beta-D-ribosyl)-5-[(5-phospho-beta-D-ribosylamino)methylideneamino]imidazole-4-carboxamide = 5-[(5-phospho-1-deoxy-D-ribulos-1-ylimino)methylamino]-1-(5-phospho-beta-D-ribosyl)imidazole-4-carboxamide [RHEA:15469]
Step 5 of 9: imidazole glycerol-phosphate synthase (EC 4.3.2.10). Genes: hisF (HGA13_26185, A0A846XJP7)
  5-[(5-phospho-1-deoxy-D-ribulos-1-ylimino)methylamino]-1-(5-phospho-beta-D-ribosyl)imidazole-4-carboxamide + L-glutamine = D-erythro-1-(imidazol-4-yl)glycerol 3-phosphate + 5-amino-1-(5-phospho-beta-D-ribosyl)imidazole-4-carboxamide + L-glutamate + H(+) [RHEA:24793]
Step 5 of 9: imidazole glycerol-phosphate synthase (EC 4.3.2.10); glutaminase (EC 3.5.1.2). Genes: hisH (HGA13_26230, A0A846XPC6)
  5-[(5-phospho-1-deoxy-D-ribulos-1-ylimino)methylamino]-1-(5-phospho-beta-D-ribosyl)imidazole-4-carboxamide + L-glutamine = D-erythro-1-(imidazol-4-yl)glycerol 3-phosphate + 5-amino-1-(5-phospho-beta-D-ribosyl)imidazole-4-carboxamide + L-glutamate + H(+) [RHEA:24793]
  L-glutamine + H2O = L-glutamate + NH4(+) [RHEA:15889]
Step 6 of 9: imidazoleglycerol-phosphate dehydratase (EC 4.2.1.19). Genes: hisB (HGA13_26225, A0A846XMU1)
  D-erythro-1-(imidazol-4-yl)glycerol 3-phosphate = 3-(imidazol-4-yl)-2-oxopropyl phosphate + H2O [RHEA:11040]
Step 7 of 9: histidinol-phosphate transaminase (EC 2.6.1.9). Genes: hisC (HGA13_26220, A0A846XJY4)
  L-histidinol phosphate + 2-oxoglutarate = 3-(imidazol-4-yl)-2-oxopropyl phosphate + L-glutamate [RHEA:23744]
Step 8 of 9: histidinol-phosphatase (EC 3.1.3.15). Genes: hisN (HGA13_12590, A0A846XCW2)
  L-histidinol phosphate + H2O = L-histidinol + phosphate [RHEA:14465]
Step 9 of 9: histidinol dehydrogenase (EC 1.1.1.23). Genes: hisD (HGA13_26215, A0A846XLS3)
  L-histidinol + 2 NAD(+) + H2O = L-histidine + 2 NADH + 3 H(+) [RHEA:20641]

Not placed at a step:
Other members. Genes: hisD (HGA13_05570, A0A846XAS5), hisD (HGA13_05510, A0A846XAV3)
